NADH dehydrogenase in Methylovirgula ligni BW863

Genome GCF_004135935.1 (Alphaproteobacteria); 15 of 15 orthologous groups present.

- NuoB, NADH:ubiquinone oxidoreductase 20 kD subunit (chain B) or related Fe-S oxidoreductase (COG0377; EC 7.1.1.2): CWB41_RS00895 (WP_115835848.1, 191 aa)
- NuoD, NADH:ubiquinone oxidoreductase 49 kD subunit (chain D) (COG0649; EC 7.1.1.2): CWB41_RS00885 (WP_115835850.1, 395 aa)
- NuoK, NADH:ubiquinone oxidoreductase subunit 11 or 4L (chain K) (COG0713; EC 7.1.1.2): CWB41_RS00845 (WP_115835857.1, 102 aa)
- NuoA, NADH:ubiquinone oxidoreductase subunit 3 (chain A) (COG0838; EC 7.1.1.2): CWB41_RS00900 (WP_115835847.1, 121 aa)
- NuoJ, NADH:ubiquinone oxidoreductase subunit 6 (chain J) (COG0839; EC 7.1.1.2): CWB41_RS00850 (WP_115835856.1, 202 aa)
- NuoC, NADH:ubiquinone oxidoreductase 27 kD subunit (chain C) (COG0852; EC 7.1.1.2): CWB41_RS00890 (WP_115835849.1, 213 aa)
- NuoH, NADH:ubiquinone oxidoreductase subunit 1 (chain H) (COG1005; EC 7.1.1.2): CWB41_RS00860 (WP_115835854.1, 339 aa)
- NuoN, NADH:ubiquinone oxidoreductase subunit 2 (chain N) (COG1007; EC 7.1.1.2): CWB41_RS00830 (WP_115835860.1, 477 aa)
- NuoM, NADH:ubiquinone oxidoreductase subunit 4 (chain M) (COG1008; EC 7.1.1.2): CWB41_RS00835 (WP_115835859.1, 507 aa)
- NuoL, Membrane H+-translocase/NADH:ubiquinone oxidoreductase subunit 5 (chain L)/Multisubunit Na+/H+ antiporter, MnhA subunit (COG1009; EC 7.1.1.2): CWB41_RS00840 (WP_115835858.1, 673 aa)
- NuoG, NADH dehydrogenase/NADH:ubiquinone oxidoreductase 75 kD subunit (chain G) (COG1034; EC 7.1.1.2): CWB41_RS00865 (WP_115835853.1, 693 aa)
- NuoI, Formate hydrogenlyase subunit 6/NADH:ubiquinone oxidoreductase 23 kD subunit (chain I) (COG1143; EC 7.1.1.2): CWB41_RS00855 (WP_115835855.1, 162 aa)
- NuoF, NADH:ubiquinone oxidoreductase, NADH-binding 51 kD subunit (chain F) (COG1894; EC 7.1.1.2): CWB41_RS00870 (WP_115836355.1, 436 aa), CWB41_RS11340 (WP_115836622.1, 516 aa)
- NuoE, NADH:ubiquinone oxidoreductase 24 kD subunit (chain E) (COG1905; EC 7.1.1.2): CWB41_RS00875 (WP_115835852.1, 220 aa), CWB41_RS11345 (WP_115836621.1, 156 aa)
- NDUFA12, NADH:ubiquinone oxidoreductase NDUFA12 subunit (Leigh syndrome) (COG3761): CWB41_RS11880 (WP_115836529.1, 133 aa)
